Organism: Aliarcobacter vitoriensis. Proteins placed by automatic annotation (unreviewed entries).

Sub-pathway: UDP-N-acetyl-alpha-D-glucosamine from N-acetyl-alpha-D-glucosamine 1-phosphate
Step 1 of 1: UDP-N-acetylglucosamine diphosphorylase (EC 2.7.7.23); glucosamine-1-phosphate N-acetyltransferase (EC 2.3.1.157). Genes: glmU (CRU91_00470, A0A366MV76)
  N-acetyl-alpha-D-glucosamine 1-phosphate + UTP + H(+) = UDP-N-acetyl-alpha-D-glucosamine + diphosphate [RHEA:13509]
  alpha-D-glucosamine 1-phosphate + acetyl-CoA = N-acetyl-alpha-D-glucosamine 1-phosphate + CoA + H(+) [RHEA:13725]

Pathway: UDP-N-acetyl-alpha-D-glucosamine biosynthesis (nucleotide-sugar biosynthesis) in Aliarcobacter vitoriensis.
